Organism: Amborella trichopoda
Source: MapMan bin assignment (PLAZA 5.0)

Genes assigned to this bin (1):
- ATR1128G029

MapMan bin: Protein modification > protein folding > nascent polypeptide chaperone (TF)
Identifier: 18.13.3
Parent bin: Protein modification > protein folding
